Organism: Homo sapiens

Components:
- TSHB (Thyrotropin subunit beta, UniProt P01222)
- RICTOR (Rapamycin-insensitive companion of mTOR, UniProt Q6R327)
- MKNK2 (MAP kinase-interacting serine/threonine-protein kinase 2, UniProt Q9HBH9)

hu.MAP: huMAP3_13413.1
Evidence: machine learning method evidence used in automatic assertion (ECO:0008004)

Complex: Predicted complex MKNK2-RICTOR-TSHB
Complex Portal accession: CPX-23513